MicroRNA (miRNA) biogenesis

Organism: Gallus gallus
Source: Reactome R-GGA-203927; GO: miRNA metabolic process (GO:0010586)

Inferred computationally, by protein orthology, from the curated human pathway; names of forms and residue numbers follow that pathway's proteins.

Evidence (PubMed): 8252621, 17057362, 15211354, 21755468, 15145345, 23511973, 15372072, 14744438, 19330724, 19477631, 15944707, 24388755, 15364901, 19165215, 17099701, 15525708

Parent pathway: Gene Silencing by RNA

Steps in order:

Step 1. Duplex miRNA is loaded into Argonaute
Inputs: RISC loading complex:duplex miRNA
Outputs: TARBP2:DICER1:Pre-RISC (miRNA)
Takes place in: cytosol
Where:
  RISC loading complex:duplex miRNA = complex of Ghost homologue of duplex miRNA, RISC loading complex
  RISC loading complex = complex of Argonaute, DICER1, TARBP2
  Argonaute = any of AGO2, AGO1, AGO3, AGO4
  TARBP2:DICER1:Pre-RISC (miRNA) = complex of DICER1, TARBP2, pre-RISC (miRNA)
  pre-RISC (miRNA) = any of AGO2:duplex miRNA, AGO1:duplex miRNA, AGO3:duplex miRNA, AGO4:duplex miRNA
  AGO2:duplex miRNA = complex of Ghost homologue of duplex miRNA, AGO2
  AGO1:duplex miRNA = complex of Ghost homologue of duplex miRNA, AGO1
  AGO3:duplex miRNA = complex of Ghost homologue of duplex miRNA, AGO3
  AGO4:duplex miRNA = complex of Ghost homologue of duplex miRNA, AGO4
Evidence (PubMed): 21726814, 16142218, 18178619, 22106413, 22844086, 23661684, 19966796, 23511973, 25793518, 15973356, 16357216
Next: step 2

Step 2. Removal of miRNA passenger strand
Inputs: TARBP2:DICER1:Pre-RISC (miRNA)
Outputs: TARBP2:DICER1:RISC (miRNA)
Takes place in: cytosol
Where:
  TARBP2:DICER1:RISC (miRNA) = complex of RISC (miRNA), DICER1, TARBP2
  RISC (miRNA) = any of AGO2:miRNA, AGO1:miRNA, AGO3:miRNA, AGO4:miRNA
  AGO2:miRNA = complex of Ghost homologue of miRNA, AGO2
  AGO1:miRNA = complex of Ghost homologue of miRNA, AGO1
  AGO3:miRNA = complex of Ghost homologue of miRNA, AGO3
  AGO4:miRNA = complex of Ghost homologue of miRNA, AGO4
Evidence (PubMed): 18728384, 17932509, 16271386, 23531496, 25568082, 18782830, 23661684, 19966796, 23511973, 18842624, 17531811, 19401777, 18178619, 15284456, 16357216
Leads on, in another pathway, to: Importin-8 binds AGO2:miRNA (in Transcriptional regulation by small RNAs); TNRC6A binds AGO2:miRNA (in Transcriptional regulation by small RNAs); RISC binds inexactly matching target RNAs (in Post-transcriptional silencing by small RNAs)

Members (6): AGO1, AGO2, AGO3, AGO4, DICER1, TARBP2